DNA replication in Facklamia languida CCUG 37842

Class: Genetic information processing. Proteins placed by automatic annotation (unreviewed entries).

Member: ribonucleoside-diphosphate reductase (EC 1.17.4.1). Genes: HMPREF9708_00631 (H3NIE2), HMPREF9708_00632 (H3NIE3)
  a 2'-deoxyribonucleoside 5'-diphosphate + [thioredoxin]-disulfide + H2O = a ribonucleoside 5'-diphosphate + [thioredoxin]-dithiol [RHEA:23252]
